# Vancomycin resistance - Shewanella pealeana
KEGG pathway spl01502
Organism: Shewanella pealeana (Prokaryotes > Bacteria > other Gammaproteobacteria > Shewanella)
Genes are placed on KEGG's reference pathway by orthology. The organism may not use every step.
Class: Human Diseases > Drug resistance: antimicrobial

Genes:
* Spea_2422: D-alanine--D-alanine ligase [K01921; EC 6.3.2.4]
* Spea_3580: alanine racemase [K01775; EC 5.1.1.1]
* Spea_3815: UDP-N-acetylmuramoylalanyl-D-glutamyl-2,6-diaminopimelate--D-alanyl-D-alanyl ligase [K01929; EC 6.3.2.10]
* Spea_3814: phospho-N-acetylmuramoyl-pentapeptide-transferase [K01000; EC 2.7.8.13]
* Spea_3811: UDP-N-acetylglucosamine--N-acetylmuramyl-(pentapeptide) pyrophosphoryl-undecaprenol N-acetylglucosamine transferase [K02563; EC 2.4.1.227]
